One subsystem of AGORA2 Prevotella pleuritidis F0068, a genome-scale metabolic model of Prevotella pleuritidis F0068, version 2.01: 4 reactions and 3 genes.
Reactions are grouped by the subsystem they have in other AGORA2 strains.

- Dimethylallyl diphosphate + Isopentenyl diphosphate → Geranyl diphosphate + Diphosphate in the cytoplasm. Dimethylallyltranstransferase (EC 2.5.1.1), encoded by unknown genes and HMPREF1218_RS02565.
- Geranyl diphosphate + Isopentenyl diphosphate → Farnesyl diphosphate + Diphosphate in the cytoplasm. Geranyltranstransferase (EC 2.5.1.10), encoded by unknown genes and HMPREF1218_RS02565 and unknown gene.
- Farnesyl diphosphate + Isopentenyl diphosphate → 2-trans,6-trans,10-trans-geranylgeranyl diphosphate(3-) + Diphosphate in the cytoplasm. Farnesyltranstransferase (EC 2.5.1.29), encoded by HMPREF1218_RS02565.
- Farnesyl diphosphate + Isopentenyl diphosphate → Diphosphate + trans,trans,cis-Geranylgeranyl diphosphate in the cytoplasm. Farnesyltranstransferase (Trans, Trans, Cis-Geranylgeranyl Diphosphate-Generating) (EC 2.5.1.-), encoded by HMPREF1218_RS11055 or HMPREF1218_RS06795.

Genes: HMPREF1218_RS02565, HMPREF1218_RS11055, HMPREF1218_RS06795

Subsystem: Cholesterol metabolism